Organism: Actinophytocola xinjiangensis. Proteins placed by automatic annotation (unreviewed entries).

Sub-pathway: 5-phospho-alpha-D-ribose 1-diphosphate from D-ribose 5-phosphate (route I)
Step 1 of 1: ribose-phosphate diphosphokinase (EC 2.7.6.1). Genes: prs (BLA60_13840, A0A7Z1AZH7)
  D-ribose 5-phosphate + ATP = 5-phospho-alpha-D-ribose 1-diphosphate + AMP + H(+) [RHEA:15609]

Pathway: 5-phospho-alpha-D-ribose 1-diphosphate biosynthesis (metabolic intermediate biosynthesis) in Actinophytocola xinjiangensis.
